L-valine biosynthesis in Brevibacterium iodinum ATCC 49514

Class: Amino-acid biosynthesis. Proteins placed by automatic annotation (unreviewed entries).

Sub-pathway: L-valine from pyruvate
Step 1 of 4: acetolactate synthase (EC 2.2.1.6). Genes: BI49514_00813 (A0A2H1ICS7), BI49514_00814 (A0A2H1ID33)
  2 pyruvate + H(+) = (2S)-2-acetolactate + CO2 [RHEA:25249]
Step 2 of 4: ketol-acid reductoisomerase (NADP(+)) (EC 1.1.1.86); ketol-acid reductoisomerase [NAD(P)(+)] (EC 1.1.1.383). Genes: ilvC (BI49514_00815, A0A2H1ID42)
  (2R)-2,3-dihydroxy-3-methylbutanoate + NADP(+) = (2S)-2-acetolactate + NADPH + H(+) [RHEA:22068]
  (2R,3R)-2,3-dihydroxy-3-methylpentanoate + NADP(+) = (S)-2-ethyl-2-hydroxy-3-oxobutanoate + NADPH + H(+) [RHEA:13493]
Step 3 of 4: dihydroxy-acid dehydratase (EC 4.2.1.9). Genes: ilvD (BI49514_00796, A0A2H1ICI7)
  (2R,3R)-2,3-dihydroxy-3-methylpentanoate = (S)-3-methyl-2-oxopentanoate + H2O [RHEA:27694]
  (2R)-2,3-dihydroxy-3-methylbutanoate = 3-methyl-2-oxobutanoate + H2O [RHEA:24809]
Step 4 of 4: branched-chain-amino-acid transaminase (EC 2.6.1.42). Genes: BI49514_00821 (A0A2H1ID77)
  L-valine + 2-oxoglutarate = 3-methyl-2-oxobutanoate + L-glutamate [RHEA:24813]
  L-leucine + 2-oxoglutarate = 4-methyl-2-oxopentanoate + L-glutamate [RHEA:18321]
  L-isoleucine + 2-oxoglutarate = (S)-3-methyl-2-oxopentanoate + L-glutamate [RHEA:24801]
